Organism: Acer truncatum
Source: MapMan bin assignment (PLAZA 5.0)

Genes assigned to this bin (2):
- Atru.chr2.3535
- Atru.chr2.3554

MapMan bin: Phytohormone action > auxin > conjugation and degradation > SAM dependent carboxyl methyltransferase (IAMT1)
Identifier: 11.2.3.3
Parent bin: Phytohormone action > auxin > conjugation and degradation
